Ubiquinone and other terpenoid-quinone biosynthesis - Paenibacillus bovis
KEGG pathway pbv00130
Organism: Paenibacillus bovis (Prokaryotes > Bacteria > Bacilli > Paenibacillus)
Derived from the reference map by orthology, which does not show that the pathway is active here.
Class: Metabolism > Metabolism of cofactors and vitamins

Menaquinone biosynthesis, futalosine pathway (module M00930, partly present)
Step 1: Chorismate => 3-[(1-Carboxyvinyl)oxy]benzoate. Chorismate <=> 3-[(1-Carboxyvinyl)oxy]benzoate + H2O (R10666, EC 4.2.1.151). Catalysed by chorismate dehydratase: AR543_16545.
Step 2: 3-[(1-Carboxyvinyl)oxy]benzoate => 6-Amino-6-deoxyfutalosine. S-Adenosyl-L-methionine + 3-[(1-Carboxyvinyl)oxy]benzoate + H2O <=> 6-Amino-6-deoxyfutalosine + L-Methionine + HCO3- (R10667, EC 2.5.1.120). Catalysed by aminodeoxyfutalosine synthase: AR543_20665.
Step 3: 6-Amino-6-deoxyfutalosine => Futalosine. Reaction R10695. No gene is listed for this step.
Step 4: Futalosine => Dehypoxanthine futalosine. Futalosine + H2O <=> Dehypoxanthine futalosine + Hypoxanthine (R08587, EC 3.2.2.26). Catalysed by futalosine hydrolase: AR543_07275.
Step 5: Dehypoxanthine futalosine => Cyclic dehypoxanthine futalosine. Dehypoxanthine futalosine + S-Adenosyl-L-methionine <=> Cyclic dehypoxanthine futalosine + 5'-Deoxyadenosine + L-Methionine (R08588, EC 1.21.98.1). Catalysed by cyclic dehypoxanthinyl futalosine synthase: AR543_09365.
Step 6: Cyclic dehypoxanthine futalosine => 1,4-Dihydroxy-6-naphthoate. Cyclic dehypoxanthine futalosine <=> 1,4-Dihydroxy-6-naphthoate + Glycerone (R08589, EC 4.1.99.29). Catalysed by 5,8-dihydroxy-2-naphthoate synthase: AR543_07270.

Further reactions
* Chorismate <=> Isochorismate (R01717, EC 5.4.4.2). Catalysed by isochorismate synthase: AR543_20130.
* 4-Hydroxybenzoate + all-trans-Polyprenyl diphosphate => 4-Hydroxy-3-polyprenylbenzoate. all-trans-Polyprenyl diphosphate + 4-Hydroxybenzoate <=> 4-Hydroxy-3-polyprenylbenzoate + Diphosphate (R05000, EC 2.5.1.39). Catalysed by 4-hydroxybenzoate polyprenyltransferase: AR543_16555.
* 2-Methoxy-6-all-trans-polyprenyl-1,4-benzoquinol => 5-Methoxy-2-methyl-3-(all-trans-polyprenyl)benzene-1,4-diol. S-Adenosyl-L-methionine + 2-Methoxy-6-all-trans-polyprenyl-1,4-benzoquinol <=> S-Adenosyl-L-homocysteine + 5-Methoxy-2-methyl-3-(all-trans-polyprenyl)benzene-1,4-diol (R09737, EC 2.1.1.201). Catalysed by demethylmenaquinone methyltransferase / 2-methoxy-6-polyprenyl-1,4-benzoquinol methylase: AR543_16560.
* 1,4-Dihydroxy-2-naphthoate + all-trans-Polyprenyl diphosphate => Demethylmenaquinol. all-trans-Polyprenyl diphosphate + 1,4-Dihydroxy-2-naphthoate <=> Demethylmenaquinol + Diphosphate + CO2 (R10757, EC 2.5.1.74). Catalysed by 1,4-dihydroxy-2-naphthoate polyprenyltransferase: AR543_02090, AR543_10190.
* Demethylmenaquinol => Menaquinol. Demethylmenaquinol + S-Adenosyl-L-methionine <=> Menaquinol + S-Adenosyl-L-homocysteine (R09736, EC 2.1.1.163). Catalysed by demethylmenaquinone methyltransferase / 2-methoxy-6-polyprenyl-1,4-benzoquinol methylase: AR543_16560.
* 4-Hydroxy-3-polyprenylbenzoate => 2-Polyprenylphenol. 2-Polyprenylphenol + CO2 <=> 4-Hydroxy-3-polyprenylbenzoate (R04985, EC 4.1.1.98). Catalysed by 4-hydroxy-3-polyprenylbenzoate decarboxylase: AR543_13795; flavin prenyltransferase: AR543_16550, AR543_00365.
* Phylloquinone => Phylloquinol. Phylloquinone + NADH + H+ <=> Phylloquinol + NAD+ (R03816, EC 1.6.5.2). Catalysed by NAD(P)H dehydrogenase (quinone): AR543_02045; NAD(P)H dehydrogenase (quinone): AR543_01055.
* Menaquinone => Menaquinol. Menaquinone + H+ + NADH <=> Menaquinol + NAD+ (R02964, EC 1.6.5.2). Catalysed by NAD(P)H dehydrogenase (quinone): AR543_02045; NAD(P)H dehydrogenase (quinone): AR543_01055.
* 2-Polyprenyl-6-methoxy-1,4-benzoquinone + S-Adenosyl-L-methionine <=> 2-Polyprenyl-3-methyl-6-methoxy-1,4-benzoquinone + S-Adenosyl-L-homocysteine (R08774). Catalysed by demethylmenaquinone methyltransferase / 2-methoxy-6-polyprenyl-1,4-benzoquinol methylase: AR543_16560.
